L-proline biosynthesis in Mucilaginibacter polytrichastri

Class: Amino-acid biosynthesis. Proteins placed by automatic annotation (unreviewed entries).

Sub-pathway: L-glutamate 5-semialdehyde from L-glutamate
Step 1 of 2: glutamate 5-kinase (EC 2.7.2.11). Genes: proB (RG47T_1049, A0A1Q5ZV45)
  L-glutamate + ATP = L-glutamyl 5-phosphate + ADP [RHEA:14877]
Step 2 of 2: glutamate-5-semialdehyde dehydrogenase (EC 1.2.1.41). Genes: proA (RG47T_1048, A0A1Q5ZUZ5)
  L-glutamate 5-semialdehyde + phosphate + NADP(+) = L-glutamyl 5-phosphate + NADPH + H(+) [RHEA:19541]

Sub-pathway: L-proline from L-glutamate 5-semialdehyde
Step 1 of 1: pyrroline-5-carboxylate reductase (EC 1.5.1.2). Genes: proC (RG47T_2076, A0A1Q5ZXY2)
  L-proline + NAD(+) = (S)-1-pyrroline-5-carboxylate + NADH + 2 H(+) [RHEA:14105]
  L-proline + NADP(+) = (S)-1-pyrroline-5-carboxylate + NADPH + 2 H(+) [RHEA:14109]
